Molybdopterin biosynthesis in Brachyspira pilosicoli P43/6/78

Class: Cofactor biosynthesis. Proteins placed by automatic annotation (unreviewed entries).

Member: molybdopterin adenylyltransferase (EC 2.7.7.75). Genes: BPP43_02280 (A0A3B6VJ03)
  molybdopterin + ATP + H(+) = adenylyl-molybdopterin + diphosphate [RHEA:31331]
Member: molybdopterin molybdotransferase (EC 2.10.1.1). Genes: BPP43_02300 (A0A3B6VMJ5)
  adenylyl-molybdopterin + molybdate = Mo-molybdopterin + AMP + H(+) [RHEA:35047]
Other members. Genes: BPP43_02310 (A0A3B6VKV2)
